L-lysine biosynthesis via DAP pathway in Paenibacillus nuruki

Class: Amino-acid biosynthesis. Proteins placed by automatic annotation (unreviewed entries).

Sub-pathway: (S)-tetrahydrodipicolinate from L-aspartate
Step 1 of 4: aspartate kinase (EC 2.7.2.4). Genes: PTI45_03761 (A0A1E3KZR5), lysC (PTI45_01908, A0A1E3L4M6)
  L-aspartate + ATP = 4-phospho-L-aspartate + ADP [RHEA:23776]
Step 2 of 4: aspartate-semialdehyde dehydrogenase (EC 1.2.1.11). Genes: asd (PTI45_01909, A0A1E3L4L1)
  L-aspartate 4-semialdehyde + phosphate + NADP(+) = 4-phospho-L-aspartate + NADPH + H(+) [RHEA:24284]
Step 3 of 4: 4-hydroxy-tetrahydrodipicolinate synthase (EC 4.3.3.7). Genes: dapA (PTI45_01907, A0A1E3L468)
  L-aspartate 4-semialdehyde + pyruvate = (2S,4S)-4-hydroxy-2,3,4,5-tetrahydrodipicolinate + H2O + H(+) [RHEA:34171]
Step 4 of 4: 4-hydroxy-tetrahydrodipicolinate reductase (EC 1.17.1.8). Genes: dapB (PTI45_02528, A0A1E3L582)
  (S)-2,3,4,5-tetrahydrodipicolinate + NADP(+) + H2O = (2S,4S)-4-hydroxy-2,3,4,5-tetrahydrodipicolinate + NADPH + H(+) [RHEA:35331]
  (S)-2,3,4,5-tetrahydrodipicolinate + NAD(+) + H2O = (2S,4S)-4-hydroxy-2,3,4,5-tetrahydrodipicolinate + NADH + H(+) [RHEA:35323]

Sub-pathway: LL-2,6-diaminopimelate from (S)-tetrahydrodipicolinate (acetylase route)
Step 1 of 3: tetrahydrodipicolinate N-acetyltransferase (EC 2.3.1.89). Genes: dapH (PTI45_01158, A0A1E3L918)
  (S)-2,3,4,5-tetrahydrodipicolinate + acetyl-CoA + H2O = L-2-acetamido-6-oxoheptanedioate + CoA [RHEA:13085]
Step 3 of 3: N-acetyldiaminopimelate deacetylase (EC 3.5.1.47). Genes: PTI45_01159 (A0A1E3L7E5)
  N-acetyl-(2S,6S)-2,6-diaminopimelate + H2O = (2S,6S)-2,6-diaminopimelate + acetate [RHEA:20405]

Sub-pathway: DL-2,6-diaminopimelate from LL-2,6-diaminopimelate
Step 1 of 1: diaminopimelate epimerase (EC 5.1.1.7). Genes: dapF (PTI45_03689, A0A1E3L1W7)
  (2S,6S)-2,6-diaminopimelate = meso-2,6-diaminopimelate [RHEA:15393]

Sub-pathway: L-lysine from DL-2,6-diaminopimelate
Step 1 of 1: diaminopimelate decarboxylase (EC 4.1.1.20). Genes: lysA (PTI45_02464, A0A1E3L2T9)
  meso-2,6-diaminopimelate + H(+) = L-lysine + CO2 [RHEA:15101]
